Organism: Amycolatopsis japonica. Proteins placed by automatic annotation (unreviewed entries).

Other members. Genes: rmlD (AJAP_34615, A0A075VA19)

Pathway: dTDP-L-rhamnose biosynthesis (carbohydrate biosynthesis) in Amycolatopsis japonica.
